Pyridoxal 5'-phosphate salvage in Bartonella schoenbuchensis m07a

Class: Cofactor metabolism. Proteins placed by automatic annotation (unreviewed entries).

Sub-pathway: pyridoxal 5'-phosphate from pyridoxine 5'-phosphate
Step 1 of 1: pyridoxal 5'-phosphate synthase (EC 1.4.3.5). Genes: pdxH (m07a_03230, N6VK73)
  pyridoxine 5'-phosphate + O2 = pyridoxal 5'-phosphate + H2O2 [RHEA:15149]
  pyridoxamine 5'-phosphate + O2 + H2O = pyridoxal 5'-phosphate + H2O2 + NH4(+) [RHEA:15817]
